MapMan bin: RNA processing > pre-mRNA splicing > intron-lariat-RNA degrading > intron-lariat-RNA degrading enzyme (DBR1)
Species: Vaccinium macrocarpon
Database: MapMan bin assignment (PLAZA 5.0)
Identifier: 16.2.8.1
Parent bin: RNA processing > pre-mRNA splicing > intron-lariat-RNA degrading

Genes assigned to this bin (1):
- vmacro21376
